Hypericibacter-adhaerens (paromita98/RECONSTRUCTION-OF-GENOME-SCALE-METABOLIC-MODEL): UDP-N-acetyl-D-galactosamine biosynthesis III
Organism: Hypericibacter adhaerens
6 reactions and 2 genes.

reaction | equation | compartment | EC | gene rule | PMID
D-glucose-6-phosphate aldose-ketose-isomerase | D-glucose-6-phosphate ⇌ D-fructose-6-phosphate | cytosol | 5.3.1.9 | NZ_CP042582_1_1429220_1427628 | -
L-glutamine:D-fructose-6-phosphate isomerase (deaminating) | L-Glutamine + D-fructose-6-phosphate ⇌ L-Glutamate + D-Glucosamine phosphate | cytosol | 2.6.1.16, 5.3.1.19 | NZ_CP042582_1_4080078_4078261 | -
L-glutamine:D-fructose-6-phosphate isomerase (deaminating) | L-Glutamine + 6-O-phosphonato-beta-D-fructofuranose ⇌ L-Glutamate + D-Glucosamine phosphate | cytosol | 2.6.1.16, 5.3.1.19 | NZ_CP042582_1_4080078_4078261 | -
beta-D-Glucose 6-phosphate ketol-isomerase | beta-D-Glucose 6-phosphate ⇌ D-fructose-6-phosphate | cytosol | 5.3.1.9 | NZ_CP042582_1_1429220_1427628 | -
alpha-D-Glucose 6-phosphate ketol-isomerase | D-glucose-6-phosphate ⇌ beta-D-Glucose 6-phosphate | cytosol | 5.3.1.9 | NZ_CP042582_1_1429220_1427628 | -
alpha-D-Glucose 6-phosphate ketol-isomerase | 6-O-phosphonato-alpha-D-glucopyranose ⇌ 6-O-phosphonato-beta-D-fructofuranose | cytosol | 5.3.1.9 | NZ_CP042582_1_1429220_1427628 | -